Pertussis - Macaca fascicularis (crab-eating macaque)
KEGG pathway mcf05133
Organism: Macaca fascicularis (crab-eating macaque) (Eukaryotes > Animals > Mammals > Primates)
The steps and any description are KEGG's general ones. This genome's genes are matched to them by orthology.
Class: Human Diseases > Infectious disease: bacterial

Pertussis, also known as whooping cough, is an acute respiratory infectious disease caused by a bacteria called Bordetella Pertussis. The characteristic symptoms are paroxysmal cough, inspiratory wheezing and post-tussive vomiting. Following the inhalation of respiratory secretions from an infected individual, bacteria enter the upper respiratory tract and adhere to epithelial cells. Several adhesion factors have been implicated: the filamentous hemagglutinin (FHA), fimbriae, and pertactin (Prn). Pertussis toxin (Ptx) and adenylate cyclase toxin (ACT) have been identified so far as major protein toxins of B. pertussis. PTX is a hexameric AB5-type exotoxin. Catalytic A subunit catalyzes the ADP-ribosylation of the Gi subunits of the heterotrimeric G protein, then inhibits multiple downstream pathways. ACT is able to penetrate the cytoplasmic membrane of host cells and becomes activated through the cleavage and the binding of calmodulin (CaM). Activated ACT converts ATP to cyclic AMP and subverts cellular signaling pathways.

[Interactions and regulation (reference wiring, genes placed by orthology)]
* ATP is linked to RHOA (relation type not given).
* RHOA indirectly activates CFL1/CFL2.
* Potassium cation is linked to the complex of CASP1 + NLRP3 + PYCARD (relation type not given).
* The complex of CASP1 + NLRP3 + PYCARD activates IL1B.
* 3',5'-Cyclic AMP is linked to MAPK12 group (MAPK12, MAPK13, MAPK14, MAPK11) and MAPK3/MAPK1 (relation type not given).
* MAPK12 group activates FOS/JUN by phosphorylation.
* MAPK3/MAPK1 activates FOS/JUN by phosphorylation.
* SERPING1 inhibits the complex of 101866354 [C1R]/102135038 [C1R] + C1S/135966149 [C1S] + C1QA/C1QB/C1QC.
* The complex of 101866354 [C1R]/102135038 [C1R] + C1S/135966149 [C1S] + C1QA/C1QB/C1QC activates the complex of C4A/C4B + C2.
* The complex of C4A/C4B + C2 indirectly activates C3 and C5.
* C4BPA/C4BPB/101926212 [C4BPA] inhibits C4A/C4B.
* IRF1 induces expression of IL12A/IL12B.
* IRF8 induces expression of IL12A/IL12B.
* TLR4 activates the complex of MYD88 + TIRAP and TICAM2.
* TLR4 indirectly activates MAPK3/MAPK1 and GNAI2/GNAI3/GNAI1 by phosphorylation.
* TICAM2 activates TICAM1.
* TICAM1 indirectly activates IRF3.
* GNAI2/GNAI3/GNAI1 indirectly activates MAPK12 group, MAPK9/MAPK10/MAPK8 and MAPK3/MAPK1 by phosphorylation.
* MAPK9/MAPK10/MAPK8 activates FOS/JUN by phosphorylation.
* MYD88 activates the complex of IRAK1 + IRAK4.
* The complex of IRAK1 + IRAK4 activates TRAF6.
* TRAF6 indirectly activates MAPK12 group and MAPK9/MAPK10/MAPK8 by phosphorylation.
* TRAF6 indirectly activates NFKB1/RELA.
* NOD1 indirectly activates IL1A/IL1B.
* IL1A/IL1B indirectly activates NOS2/102121432 [NOS2].

[Genes]
* CALM2 (101865168): calmodulin-2 isoform X2 [K02183]
* RHOA (101865630): transforming protein RhoA [K04513]
* ITGAM (101866035): integrin alpha-M isoform X1 [K06461]
* CFL1 (101866299): cofilin-1 isoform X4 [K05765]
* 101866354: complement C1r subcomponent [K01330; EC 3.4.21.41]
* CALM3 (101866377): calmodulin-3 [K02183]
* MYD88 (101866832): myeloid differentiation primary response protein MyD88 isoform X1 [K04729]
* CFL2 (101866949): cofilin-2 isoform X1 [K05765]
* MAPK12 (101867305): mitogen-activated protein kinase 12 isoform X1 [K04441; EC 2.7.11.24]
* RELA (101867324): transcription factor p65 isoform X1 [K04735]
* MAPK13 (101867352): mitogen-activated protein kinase 13 isoform X2 [K04441; EC 2.7.11.24]
* ITGB2 (101925124): integrin beta-2 isoform X1 [K06464]
* IRF1 (101925618): interferon regulatory factor 1 isoform X1 [K09444]
* GNAI2 (101926144): guanine nucleotide-binding protein G(I) subunit alpha-2 [K04630]
* 101926212: complement component 4 binding protein alpha [K04002]
* IL1A (101926546): interleukin-1 alpha isoform X2 [K04383]
* MAPK14 (101926770): mitogen-activated protein kinase 14 isoform X3 [K04441; EC 2.7.11.24]
* CALML3 (102114795): calmodulin-like protein 3 [K02183]
* ITGA5 (102114969): integrin alpha-5 [K06484]
* IL12A (102115316): interleukin-12 subunit alpha [K05406]
* MAPK3 (102116996): mitogen-activated protein kinase 3 isoform X1 [K04371; EC 2.7.11.24]
* 102118339: C-X-C motif chemokine 5-like [K05506]
* LY96 (102118398): lymphocyte antigen 96 isoform X6 [K05400]
* MAPK9 (102118497): mitogen-activated protein kinase 9 isoform X1 [K04440; EC 2.7.11.24]
* CASP1 (102118885): caspase-1 [K01370; EC 3.4.22.36]
* CALML6 (102119159): calmodulin-like protein 6 isoform X1 [K02183]
* IL1B (102119749): interleukin-1 beta [K04519]
* SFTPA1 (102119798): pulmonary surfactant-associated protein A1 isoform X1 [K10067]
* GNAI3 (102119905): guanine nucleotide-binding protein G(I) subunit alpha-3 [K04630]
* TIRAP (102121169): toll/interleukin-1 receptor domain-containing adapter protein isoform X2 [K05403]
* MAPK10 (102121272): mitogen-activated protein kinase 10 isoform X1 [K04440; EC 2.7.11.24]
* 102121432: LOW QUALITY PROTEIN: nitric oxide synthase, inducible [K13241; EC 1.14.13.39]
* SFTPA2 (102121713): pulmonary surfactant-associated protein A2 isoform X3 [K10067]
* CALML4 (102122343): LOW QUALITY PROTEIN: calmodulin-like protein 4 [K02183]
* TICAM1 (102122857): TIR domain-containing adapter molecule 1 [K05842]
* C4A (102123546): complement C4-A isoform X1 [K03989]
* 102124330: C-X-C motif chemokine 5 [K05506]
* IL12B (102124858): interleukin-12 subunit beta [K05425]
* C5 (102125658): complement C5 isoform X1 [K03994]
* MAPK8 (102126339): mitogen-activated protein kinase 8 isoform X2 [K04440; EC 2.7.11.24]
* JUN (102126446): transcription factor Jun [K04448]
* CXCL6 (102126906): C-X-C motif chemokine 6 [K05506]
* CASP7 (102127213): caspase-7 isoform X1 [K04397; EC 3.4.22.60]
* CXCL8 (102127272): interleukin-8 [K10030]
* IL23A (102128555): interleukin-23 subunit alpha [K05426]
* TRAF6 (102128596): TNF receptor-associated factor 6 [K03175; EC 2.3.2.27]
* CD14 (102129342): monocyte differentiation antigen CD14 precursor [K04391]
* C1QC (102130549): complement C1q subcomponent subunit C isoform X1 [K03988]
* CALM1 (102131162): calmodulin-1 [K02183]
* C3 (102131458): complement C3 [K03990]
* C4B (102132156): complement C4-B [K03989]
* IRF3 (102132745): interferon regulatory factor 3 isoform X1 [K05411]
* IL10 (102133450): interleukin-10 [K05443]
* MAPK11 (102134421): mitogen-activated protein kinase 11 isoform X1 [K04441; EC 2.7.11.24]
* IRAK1 (102134829): interleukin-1 receptor-associated kinase 1 isoform X1 [K04730; EC 2.7.11.1]
* SERPING1 (102134961): plasma protease C1 inhibitor [K04001]
* 102135038: LOW QUALITY PROTEIN: complement C1r subcomponent-like [K01330; EC 3.4.21.41]
* TLR4 (102136906): toll-like receptor 4 isoform X1 [K10160]
* C2 (102137096): complement C2 [K01332; EC 3.4.21.43]
* C1S (102137207): complement C1s subcomponent [K01331; EC 3.4.21.42]
* NFKB1 (102138273): nuclear factor NF-kappa-B p105 subunit isoform X3 [K02580]
* IL6 (102138971): interleukin-6 precursor [K05405]
* C1QB (102139434): complement C1q subcomponent subunit B [K03987]
* TNF (102139631): tumor necrosis factor [K03156]
* GNAI1 (102140224): guanine nucleotide-binding protein G(I) subunit alpha-1 isoform X1 [K04630]
* IRAK4 (102140231): interleukin-1 receptor-associated kinase 4 isoform X1 [K04733; EC 2.7.11.1]
* C4BPB (102140557): C4b-binding protein beta chain isoform X1 [K04003]
* TICAM2 (102142245): TIR domain-containing adapter molecule 2 [K05409]
* C4BPA (102142263): C4b-binding protein alpha chain isoform X1 [K04002]
* NLRP3 (102142532): NACHT, LRR and PYD domains-containing protein 3 [K12800]
* FOS (102143716): protein C-Fos [K04379]
* NOD1 (102143877): nucleotide-binding oligomerization domain-containing protein 1 isoform X1 [K08727]
* 102144138: calmodulin-1 [K02183]
* CASP3 (102144182): caspase-3 isoform X1 [K02187; EC 3.4.22.56]
* ITGB1 (102144610): integrin beta-1 isoform X3 [K05719]
* PYCARD (102144771): apoptosis-associated speck-like protein containing a CARD [K12799]
* MAPK1 (102145011): mitogen-activated protein kinase 1 [K04371; EC 2.7.11.24]
* IRF8 (102145781): interferon regulatory factor 8 [K10155]
* CALML5 (102146976): calmodulin-like protein 5 [K02183]
* C1QA (107126479): complement C1q subcomponent subunit A [K03986]
* 135966149: complement C1s subcomponent-like [K01331; EC 3.4.21.42]
* NOS2 (135967611): nitric oxide synthase, inducible isoform X1 [K13241; EC 1.14.13.39]
* 135970143: calmodulin [K02183]
* 135970792: C-X-C motif chemokine 5/6 [K05506]

[Compounds on the reference map, across all species]
ATP; Calcium cation; Potassium cation; Nicotinate; Lipopolysaccharide; Heparin; 3',5'-Cyclic AMP; Glycolipid; Magnesium sulfate; Lipooligosaccharide

[Diseases]
* Pertussis (H00319)

[Related pathways]
* MAPK signaling pathway; Apoptosis; Complement and coagulation cascades; Toll-like receptor signaling pathway

[References]
* de Gouw D et al. Pertussis: a matter of immune modulation. FEMS Microbiol Rev 35:441-74 (2011) doi:10.1111/j.1574-6976.2010.00257.x
* Carbonetti NH. Pertussis toxin and adenylate cyclase toxin: key virulence factors of Bordetella pertussis and cell biology tools. Future Microbiol 5:455-69 (2010) doi:10.2217/fmb.09.133
* van den Berg BM et al. Activation of complement receptor 3 on human monocytes by cross-linking of very-late antigen-5 is mediated via protein tyrosine kinases. Immunology 98:197-202 (1999) doi:10.1046/j.1365-2567.1999.00871.x
* Mazar J and Cotter PA. Topology and maturation of filamentous haemagglutinin suggest a new model for two-partner secretion. Mol Microbiol 62:641-54 (2006) doi:10.1111/j.1365-2958.2006.05392.x
* Hewlett EL et al. Macrophage cytotoxicity produced by adenylate cyclase toxin from Bordetella pertussis: more than just making cyclic AMP! Mol Microbiol 59:447-59 (2006) doi:10.1111/j.1365-2958.2005.04958.x
* Dunne A et al. Inflammasome activation by adenylate cyclase toxin directs Th17 responses and protection against Bordetella pertussis. J Immunol 185:1711-9 (2010) doi:10.4049/jimmunol.1000105
* Hickey FB et al. Adenylate cycalse toxin of Bordetella pertussis inhibits TLR-induced IRF-1 and IRF-8 activation and IL-12 production and enhances IL-10 through MAPK activation in dendritic cells. J Leukoc Biol 84:234-43 (2008) doi:10.1189/jlb.0208113
* Spensieri F et al. Bordetella pertussis inhibition of interleukin-12 (IL-12) p70 in human monocyte-derived dendritic cells blocks IL-12 p35 through adenylate cyclase toxin-dependent cyclic AMP induction. Infect Immun 74:2831-8 (2006) doi:10.1128/IAI.74.5.2831-2838.2006
* Fiser R et al. Third activity of Bordetella adenylate cyclase (AC) toxin-hemolysin. Membrane translocation of AC domain polypeptide promotes calcium influx into CD11b+ monocytes independently of the catalytic and hemolytic activities. J Biol Chem 282:2808-20 (2007) doi:10.1074/jbc.M609979200
* Wang ZY et al. Induction of dendritic cell maturation by pertussis toxin and its B subunit differentially initiate Toll-like receptor 4-dependent signal transduction pathways. Exp Hematol 34:1115-24 (2006) doi:10.1016/j.exphem.2006.04.025
* Fan H et al. Toll-like receptor 4 coupled GI protein signaling pathways regulate extracellular signal-regulated kinase phosphorylation and AP-1 activation independent of NFkappaB activation. Shock 22:57-62 (2004) doi:10.1097/01.shk.0000129759.58490.d6
* Lee MS and Kim YJ. Signaling pathways downstream of pattern-recognition receptors and their cross talk. Annu Rev Biochem 76:447-80 (2007) doi:10.1146/annurev.biochem.76.060605.122847
* Kawai T and Akira S. The role of pattern-recognition receptors in innate immunity: update on Toll-like receptors. Nat Immunol 11:373-84 (2010) doi:10.1038/ni.1863
* Ferlito M et al. Implication of Galpha i proteins and Src tyrosine kinases in endotoxin-induced signal transduction events and mediator production. J Endotoxin Res 8:427-35 (2002)
* Han HJ et al. Differential expression of type III effector BteA protein due to IS481 insertion in Bordetella pertussis. PLoS One 6:e17797 (2011) doi:10.1371/journal.pone.0017797
* Beier D and Gross R. Regulation of bacterial virulence by two-component systems. Curr Opin Microbiol 9:143-52 (2006) doi:10.1016/j.mib.2006.01.005
* Cotter PA and Jones AM. Phosphorelay control of virulence gene expression in Bordetella. Trends Microbiol 11:367-73 (2003) doi:10.1016/S0966-842X(03)00156-2
